MapMan bin: Solute transport > primary active transport > V-type ATPase complex > membrane V0 subcomplex > subunit a
Species: Lactuca sativa
Database: MapMan bin assignment (PLAZA 5.0)
Identifier: 24.1.1.1.1
Parent bin: Solute transport > primary active transport > V-type ATPase complex > membrane V0 subcomplex

Genes assigned to this bin (7):
Lsat_1_v5_gn_6_24060 Lsat_1_v5_gn_7_91881 Lsat_1_v5_gn_1_16460 Lsat_1_v5_gn_4_116221 Lsat_1_v5_gn_9_107620 Lsat_1_v5_gn_1_47980 Lsat_1_v5_gn_5_120240
